Pathway: Arginine and proline metabolism - Thermosipho sp. 1070
KEGG pathway ther00330
Organism: Thermosipho sp. 1070 (Prokaryotes > Bacteria > Thermotogota > Thermosipho)
The steps and any description are KEGG's general ones. This genome's genes are matched to them by orthology.
Class: Metabolism > Amino acid metabolism

## Polyamine biosynthesis, arginine => agmatine => putrescine => spermidine (module M00133, partly present)
(1) L-Arginine => Agmatine. Reaction R00566. No gene is listed for this step.
(2) Agmatine => Putrescine. Reaction R01157. No gene is listed for this step.
(3) New starting compound: S-Adenosyl-L-methionine => S-Adenosylmethioninamine. S-Adenosyl-L-methionine + H+ <=> S-Adenosylmethioninamine + CO2 (R00178, EC 4.1.1.50). Catalysed by S-adenosylmethionine decarboxylase: Y592_06405.
(4) S-Adenosylmethioninamine + Putrescine => Spermidine. S-Adenosylmethioninamine + Putrescine <=> 5'-Methylthioadenosine + Spermidine (R01920, EC 2.5.1.16). Catalysed by spermidine synthase: Y592_06400.

## Further reactions
  L-Ornithine => Putrescine. L-Ornithine <=> Putrescine + CO2 (R00670, EC 4.1.1.17). Catalysed by ornithine decarboxylase: Y592_07520.
  4-Guanidinobutanamide => 4-Guanidinobutanoate. 4-Guanidinobutanamide + H2O <=> 4-Guanidinobutanoate + Ammonia (R03180, EC 3.5.1.4). Catalysed by amidase: Y592_00650.
  L-erythro-4-Hydroxyglutamate => (4R)-4-Hydroxy-2-oxoglutarate. L-erythro-4-Hydroxyglutamate + 2-Oxoglutarate <=> (4R)-4-Hydroxy-2-oxoglutarate + L-Glutamate (R05052, EC 2.6.1.1). Catalysed by aspartate aminotransferase: Y592_07115, Y592_03290.
  D-Proline => 5-Aminopentanoate. 5-Aminopentanoate <=> D-Proline (R02825, EC 1.4.1.12). Catalysed by 2,4-diaminopentanoate dehydrogenase: Y592_05345.
